Organism: Rosa chinensis
Source: RchinensisCyc enzyme list, placed on PMN pathways by enzyme name (computationally predicted pathway/genome database)

Reactions in order:
1. GDP-α-D-mannose => GDP-4-dehydro-α-D-rhamnose + H2O (EC 4.2.1.47)
   enzyme: GDP-mannose 4,6-dehydratase, encoded by RcHm_v2.0_Chr2g0099631
2. GDP-4-dehydro-α-D-rhamnose => GDP-4-dehydro-6-deoxy-β-L-galactose (EC 5)
   enzyme: GDP-L-fucose synthase, encoded by RcHm_v2.0_Chr4g0405311
3. GDP-4-dehydro-6-deoxy-β-L-galactose + NADPH + H+ => GDP-β-L-fucose + NADP+ (EC 1)
   enzyme: GDP-L-fucose synthase, encoded by RcHm_v2.0_Chr4g0405311

Genes (2): RcHm_v2.0_Chr2g0099631, RcHm_v2.0_Chr4g0405311

The pathway described above is: GDP-L-fucose biosynthesis I (from GDP-D-mannose)

Identifier: PWY-66
Synonyms: GDP-L-fucose biosynthesis I (de novo synthesis)
Pathway class: GDP-sugar Biosynthesis
Linked pathways: GDP-α-D-mannose -> GDP-mannose biosynthesis; GDP-α-D-mannose -> GDP-mannose biosynthesis
Evidence in the reference record: experimental

Summary (from the reference record of this pathway):
General Information: L-Fucose is an important monosaccharide found in a diverse array of organisms. It is a carbohydrate component of bacterial lipopolysaccharides, mammalian and plant glycoproteins (such as the human antigenic glycoproteins or glycolipids of erythrocyte membranes) and various plant cell wall polysaccharides. It is found in xyloglucans and rhamnogalacturonans I and II. Fucosylation is performed by fucosyltransferases which require the activated form GDP-L-fucose (GDP-Fuc) as the donor substrate. The formation of UDP-Fuc occurs via two routes: a) a de novo synthesis route from GDP-D-mannose (this pathway), and b) a salvage pathway leading to the formation of UDP-Fuc from free L-fucose (GDP-L-fucose biosynthesis II (from L-fucose)). Key Notes on the Enzymes: The de novo synthesis of GDP-Fuc from GDP-D-mannose (GDP-Man) comprises three catalytic steps, a 4,6-dehydration, a 3,5-epimerization, and a 4-reduction. The first reaction step is catalyzed by GDP-D-mannose-4,6-dehydratase which involved the formation of the intermediate GDP-4-keto-6-deoxy-D-mannose. In Arabidopsis, the MUR1 encodes a protein which was shown to possess this catalytic activity. In Arabidopsis, E.coli and humans, the second and third reactions steps have been shown to be catalyzed by a single bifunctional polypeptide: GDP-4-keto-6-deoxymannose-3,5-epimerase-4-reductase [PMID 12881408, 9525924, 8910301]. The coexpression of Arabidopsis thaliana MUR1 and GER1 (encoding for GDP-4-keto-6-deoxymannose-3,5-epimerase-4-reductase) genes in yeast cells led to the production of GDP-Fuc from GDP-Man [PMID 12881408].
